A KEGG organism pathway
Organism: Acidipropionibacterium jensenii (Prokaryotes > Bacteria > Actinomycetota > Acidipropionibacterium)
Projected from a reference pathway through KEGG orthologs, so not all of it need apply to this organism.
Only part of this genome's gene assignments is listed here.

## Reactions
  di-trans,poly-cis-Undecaprenyl diphosphate => di-trans,poly-cis-Undecaprenyl phosphate. di-trans,poly-cis-Undecaprenyl diphosphate + H2O <=> di-trans,poly-cis-Undecaprenyl phosphate + Orthophosphate (R05627, EC 3.6.1.27). Catalysed by undecaprenyl-diphosphatase: C0Z10_12565, C0Z10_12790.
  UDP-N-acetyl-D-glucosamine + di-trans,poly-cis-Undecaprenyl phosphate => N-Acetyl-alpha-D-glucosaminyl-diphospho-ditrans,octacis-undecaprenol. UDP-N-acetyl-D-glucosamine + di-trans,poly-cis-Undecaprenyl phosphate <=> N-Acetyl-alpha-D-glucosaminyl-diphospho-ditrans,octacis-undecaprenol + UMP (R12859, EC 2.7.8.33). Catalysed by UDP-GlcNAc:undecaprenyl-phosphate/decaprenyl-phosphate GlcNAc-1-phosphate transferase: C0Z10_05705.

Name of this pathway: Teichoic acid biosynthesis - Acidipropionibacterium jensenii
KEGG pathway aji00552
Class: Metabolism > Glycan biosynthesis and metabolism

Teichoic acids (TAs) are a class of cell surface glycopolymers found in the cell wall of Gram-positive bacteria. They are anionic polymers consisting of glycerol phosphate (GroP) or ribitol phosphate (RboP) repeat units linked by phosphodiester bonds. There are two types of teichoic acids: wall teichoic acid (WTA), which is attached to peptidoglycan by a disaccharide linkage unit, and lipoteichoic acid (LTA), which is attached to the plasma membrane by the Glc-DAG anchor. The repat units of both WTA and LTA may further be modified by glycosyl residues and/or D-alanine esters, generating structural variations.
